Organism: Rattus norvegicus

Inferred computationally, by protein orthology, from the curated human pathway; names of forms and residue numbers follow that pathway's proteins.

Steps, following the curated links (steps without a link are placed after those that make their inputs):

Reaction 1: CYTH proteins bind ARF1:GTP
ARF1:GTP [Golgi membrane] + CYTH1,2,3,4 [cytosol] -> ARF1:GTP:CYTH1,2,3,4 [Golgi membrane]
Where:
  ARF1:GTP = complex of GTP, ARF1
  CYTH1,2,3,4 = any of CYTH1, CYTH2, CYTH3, CYTH4
  ARF1:GTP:CYTH1,2,3,4 = complex of CYTH1,2,3,4, ARF1:GTP
PMID: 8945478, 9653114, 9510256, 23940353, 9707577, 9476900, 10652308
Next: step 2

Reaction 2: CYTH proteins stimulate ARF1 GTPase activity
ARF1:GTP:CYTH1,2,3,4 -> ARF1:GDP:CYTH1,2,3,4
Location: Golgi membrane
Catalyst: ARF1:GTP:CYTH1,2,3,4, GTPase activity (active unit: ARF1) (EC 3.6.5.-)
Where:
  ARF1:GDP:CYTH1,2,3,4 = complex of CYTH1,2,3,4, Arf1-GDP
  Arf1-GDP = complex of GDP, ARF1
PMID: 10652516, 9707577, 18451304

Reaction 3: NSF and SNAPs bind the cis-SNARE at the Golgi
NSF hexamer [cytosol] + STX:PalmC-YKT6:BET1L:GOSR1 [Golgi membrane] + 3 SNAPs [cytosol] -> STX5:PalmC-YKT6:BET1L:GOSR1:NSF hexamer:3xSNAPs [Golgi membrane]
Where:
  NSF hexamer = complex of 6 NSF
  STX:PalmC-YKT6:BET1L:GOSR1 = complex of GOSR1, STX5:PalmC-YKT6:BET1L
  STX5:PalmC-YKT6:BET1L = complex of BET1L, STX5, PalmC-YKT6
  PalmC-YKT6: with S-palmitoyl-L-cysteine at 194
  SNAPs = any of NAPA, NAPB, NAPG
  STX5:PalmC-YKT6:BET1L:GOSR1:NSF hexamer:3xSNAPs = complex of NSF hexamer, STX:PalmC-YKT6:BET1L:GOSR1, 3 SNAPs
PMID: 19164740, 24119662
Next: step 4

Reaction 4: ATP hydrolysis by NSF disassembles the cis-SNARE at the Golgi membrane
ATP [cytosol] + STX5:PalmC-YKT6:BET1L:GOSR1:NSF hexamer:3xSNAPs [Golgi membrane] -> GOSR1 [Golgi membrane] + BET1L [Golgi membrane] + NSF hexamer [cytosol] + 3 SNAPs [cytosol] + STX5 [Golgi membrane] + PalmC-YKT6 [Golgi membrane] + ADP [cytosol]
Catalyst: STX5:PalmC-YKT6:BET1L:GOSR1:NSF hexamer:3xSNAPs [Golgi membrane], ATP hydrolysis activity (EC 3.6.1.3)
PMID: 19164740, 24119662

Reaction 5: The COG complex binds RABs at the Golgi membrane
other COG-interacting RABs + COG complex -> COG complex:RABs
Location: Golgi membrane
Where:
  other COG-interacting RABs = any of RAB30:GTP, RAB36:GTP, RAB39A:GTP
  RAB30:GTP = complex of GTP, A0A0G2JTT4
  RAB36:GTP = complex of RAB36, GTP
  RAB39A:GTP = complex of RAB39A, GTP
  COG complex = complex of COG4, COG5, COG6, COG7, COG1, COG3, COG2, B5DF86
  COG complex:RABs = complex of other COG-interacting RABs, COG complex
PMID: 25708460, 23936529, 22188167, 18256213, 23839779, 23239882

Reaction 6: The COG tethering complex interacts with numerous SNAREs at the Golgi membrane
other COG interacting snares + COG complex -> COG complex:Golgi snares
Location: Golgi membrane
Where:
  other COG interacting snares = any of SNAP29, STX16, STX5, STX6, GOSR2, GOSR1, BET1L, VTI1A, VPS45
  COG complex:Golgi snares = complex of other COG interacting snares, COG complex
PMID: 23378023, 19536132, 23462996, 15728195, 12011112, 18086915, 23839779, 21807881

Reaction 7: RAB33B:GTP binds RIC1:RGP1
RAB33B:GTP [Golgi membrane] + RIC1:RGP1 [cytosol] -> RAB33B:GTP:RIC1:RGP1 [Golgi membrane]
Where:
  RAB33B:GTP = complex of GGC-RAB33B, GTP
  GGC-RAB33B: with S-geranylgeranyl-L-cysteine at 229, S-geranylgeranyl-L-cysteine at 227
  RIC1:RGP1 = complex of RIC1, RGP1
  RAB33B:GTP:RIC1:RGP1 = complex of RAB33B:GTP, RIC1:RGP1
PMID: 23091056, 20163571

Reaction 8: ARF1:GTP binds Golgin TRIP11
ARF1:GTP [Golgi membrane] + TRIP11:cargo [transport vesicle] -> ARF1:GTP:TRIP11:cargo [Golgi membrane]
Where:
  TRIP11:cargo = complex of TRIP11, cargo requiring TRIP11 for tethering
  cargo requiring TRIP11 for tethering = any of Homologues of ALPP
  Homologues of ALPP = any of ALPP (Akp3), ALPP, ALPP (Alpg), ALPP (Alpi)
  ARF1:GTP:TRIP11:cargo = complex of ARF1:GTP, TRIP11:cargo
PMID: 19715559, 15504911, 12383348, 10189370, 18451304

Participating genes (38): A0A0G2JTT4, Akp3, Alpg, Alpi, Alpp, Arf1, B5DF86, Bet1l, Cog1, Cog2, Cog3, Cog4, Cog5, Cog6, Cog7, Cyth1, Cyth2, Cyth3, Cyth4, Gosr1, Gosr2, Napa, Napb, Napg, Nsf, Rab33b, Rab36, Rab39a, Rgp1, Ric1, Snap29, Stx16, Stx5, Stx6, Trip11, Vps45, Vti1a, Ykt6

Pathway: Intra-Golgi traffic
Reactome R-RNO-6811438

Part of: Intra-Golgi and retrograde Golgi-to-ER traffic

PMID: 22013193, 23846822, 25708460, 23881164, 23732476, 25343031, 22581368, 21436057, 23839779